L-homocysteine biosynthesis in Paenibacillus ginsengarvi

Class: Amino-acid biosynthesis. Proteins placed by automatic annotation (unreviewed entries).

Sub-pathway: L-homocysteine from S-adenosyl-L-homocysteine
Step 1 of 1: adenosylhomocysteinase (EC 3.13.2.1). Genes: ahcY (D7M11_02820, A0A3B0CNI9)
  S-adenosyl-L-homocysteine + H2O = L-homocysteine + adenosine [RHEA:21708]
